# Proteus mirabilis ZA25

Carbohydrate-active enzymes of this genome, by CAZy family (locus or protein name [GenBank protein]).
Taxonomy ID: 584
Lineage: cellular organisms; Bacteria; Pseudomonadati; Pseudomonadota; Gammaproteobacteria; Enterobacterales; Morganellaceae; Proteus
Glycoside Hydrolases (GH) in 21 proteins; GlycosylTransferases (GT) in 37 proteins; Polysaccharide Lyases (PL) in 2 proteins; Carbohydrate Esterases (CE) in 3 proteins; Auxiliary Activitys (AA) in 1 proteins; Carbohydrate-Binding Modules (CBM) in 3 proteins

GH3 (1): GTH26_07210 (NagZ) [QIG01463.1]
GH4 (1): GTH26_17030 [QIG03307.1]
GH8 (1): GTH26_18090 [QIG03487.1]
GH23 (4): GTH26_04435 (MltC) [QIG00966.1]; GTH26_02855 (SltY) [QIG00667.1]; GTH26_12550 (MltF) [QIG02460.1]; GTH26_07900 [QIG01596.1]
GH23+CBM50+CBM50 (1): GTH26_03930 (MltD) [QIG00873.1]
GH24 (2): GTH26_09785 [QIG01954.1]; GTH26_07430 [QIG01504.1]
GH32 (1): GTH26_13965 [QIG02728.1]
GH33 (1): GTH26_16960 [QIG03294.1]
GH65 (1): GTH26_04275 [QIG00938.1]
GH73 (2): GTH26_15585 [QIG03031.1]; GTH26_11265 (FlgJ) [QIG02230.1]
GH102 (1): GTH26_14535 (MltA) [QIG02835.1]
GH103 (1): GTH26_08490 [QIG01705.1]
GH105 (1): GTH26_13655 [QIG02670.1]
GH154 (1): GTH26_13720 [QIG02683.1]
GHnc (2): GTH26_19185 [QIG03818.1]; GTH26_07170 (MltG) [QIG01455.1]
GT2 (9): GTH26_13505 (BcsA) [QIG02640.1]; GTH26_15235 [QIG02965.1]; GTH26_00475 [QIG00253.1]; GTH26_07985 (ArnC) [QIG01611.1]; GTH26_00265 [QIG00211.1]; GTH26_18060 (BcsA) [QIG03481.1]; GTH26_00285 [QIG00215.1]; GTH26_00280 [QIG00214.1]; GTH26_00155 [QIG00189.1]
GT4 (7): GTH26_00295 [QIG00217.1]; GTH26_00135 [QIG00186.1]; GTH26_00120 [QIG00183.1]; GTH26_00130 [QIG00185.1]; GTH26_00175 [QIG00193.1]; GTH26_05535 [QIG01158.1]; GTH26_00170 [QIG00192.1]
GT9 (4): GTH26_00165 (RfaQ) [QIG00191.1]; GTH26_00200 (RfaF) [QIG00198.1]; GTH26_00195 (RfaC) [QIG00197.1]; GTH26_00185 [QIG00195.1]
GT19 (1): GTH26_14370 (LpxB) [QIG02803.1]
GT25 (1): GTH26_00190 [QIG00196.1]
GT26 (1): GTH26_01045 (RffM) [QIG00341.1]
GT28 (1): GTH26_13360 (MurG) [QIG02611.1]
GT30 (1): GTH26_00160 [QIG00190.1]
GT51 (4): GTH26_02695 (MtgA) [QIG00636.1]; GTH26_12420 (PbpC) [QIG02435.1]; GTH26_03860 (MrcB) [QIG00859.1]; GTH26_17345 (MrcA) [QIG03366.1]
GT56 (1): GTH26_01035 [QIG00339.1]
GT83 (2): GTH26_08000 (ArnT) [QIG01614.1]; GTH26_04210 (ArnT) [QIG00925.1]
GT119 (2): GTH26_04990 (MrdB) [QIG01062.1]; GTH26_13365 (FtsW) [QIG02612.1]
GT120 (1): GTH26_01040 (WzyE) [QIG00340.1]
GT121 (1): GTH26_00140 (RfaL) [QIG00187.1]
GTnc (1): GTH26_00125 [QIG00184.1]
PL8 (2): GTH26_13645 [QIG02668.1]; GTH26_13650 [QIG02669.1]
CE9 (2): GTH26_05165 (NagA) [QIG01089.1]; GTH26_13670 (NagA) [QIG02673.1]
CE11 (1): GTH26_13330 (LpxC) [QIG03601.1]
AA10 (1): GTH26_15560 [QIG03026.1]
CBM50 (2): GTH26_08400 (MepM) [QIG01688.1]; GTH26_14170 (NlpD) [QIG02768.1]